PpGpp biosynthesis in Haloechinothrix aidingensis

Class: Purine metabolism. Proteins placed by automatic annotation (unreviewed entries).

Sub-pathway: ppGpp from GTP
Step 1 of 2: GTP diphosphokinase (EC 2.7.6.5). Genes: H0B56_10755 (A0A838AA73)
  GTP + ATP = guanosine 3'-diphosphate 5'-triphosphate + AMP [RHEA:22088]
